DUMP biosynthesis in Fodinibius salinus

Class: Pyrimidine metabolism. Proteins placed by automatic annotation (unreviewed entries).

Sub-pathway: dUMP from dCTP (dUTP route)
Step 2 of 2: dUTP diphosphatase (EC 3.6.1.23). Genes: dut (LX73_0135, A0A5D3YKY4)
  dUTP + H2O = dUMP + diphosphate + H(+) [RHEA:10248]
